Winogradskyella sp. PG-2
========================

Carbohydrate-active enzymes of this genome, by CAZy family (locus or protein name [GenBank protein]).
Taxonomy ID: 754409
Lineage: cellular organisms; Bacteria; Pseudomonadati; FCB group; Bacteroidota/Chlorobiota group; Bacteroidota; Flavobacteriia; Flavobacteriales; Flavobacteriaceae; Winogradskyella; unclassified Winogradskyella
Glycoside Hydrolases (GH) in 37 proteins; GlycosylTransferases (GT) in 72 proteins; Polysaccharide Lyases (PL) in 12 proteins; Carbohydrate Esterases (CE) in 3 proteins; Carbohydrate-Binding Modules (CBM) in 13 proteins

GH2
  WPG_0922 [BAO75152.1]
  WPG_2486 (fragment) [BAO76716.1]
GH3
  WPG_3015 [BAO77245.1]
  WPG_2309 [BAO76539.1]
GH13
  WPG_2893 [BAO77123.1]
  WPG_1774 [BAO76004.1]
  WPG_1777 [BAO76007.1]
  WPG_1778 [BAO76008.1]
  WPG_1904 [BAO76134.1]
  WPG_1906 [BAO76136.1]
GH16
  WPG_0794 [BAO75024.1]
GH17
  WPG_0788 [BAO75018.1]
  WPG_0789 [BAO75019.1]
  WPG_0790 [BAO75020.1]
  WPG_0792 [BAO75022.1]
GH20
  WPG_1273 [BAO75503.1]
  WPG_0924 [BAO75154.1]
GH23
  WPG_2593 [BAO76823.1]
GH23+CBM50+CBM50
  WPG_1334 [BAO75564.1]
GH30
  WPG_0791 [BAO75021.1]
GH31
  WPG_1776 [BAO76006.1]
  WPG_2896 [BAO77126.1]
GH37
  WPG_1890 [BAO76120.1]
GH47
  WPG_1800 (fragment) [BAO76030.1]
GH53
  WPG_0492 [BAO74722.1]
GH63
  WPG_1656 [BAO75886.1]
GH65
  WPG_1773 [BAO76003.1]
GH73+CBM50
  WPG_0664 [BAO74894.1]
GH92
  WPG_0927 [BAO75157.1]
GH109
  WPG_2635 [BAO76865.1]
GH113
  WPG_1817 [BAO76047.1]
GH149
  WPG_0793 [BAO75023.1]
GH158
  WPG_2632 [BAO76862.1]
GH171
  WPG_2422 [BAO76652.1]
GT2
  WPG_1975 [BAO76205.1]
  WPG_2999 [BAO77229.1]
  WPG_0174 [BAO74404.1]
  WPG_0176 [BAO74406.1]
  WPG_0212 [BAO74442.1]
  WPG_0284 [BAO74514.1]
  WPG_0286 [BAO74516.1]
  WPG_0599 (fragment) [BAO74829.1]
  WPG_1348 [BAO75578.1]
  WPG_1673 [BAO75903.1]
  WPG_1714 [BAO75944.1]
  WPG_1739 [BAO75969.1]
  WPG_1809 [BAO76039.1]
  WPG_1810 [BAO76040.1]
  WPG_1825 [BAO76055.1]
  WPG_1959 [BAO76189.1]
  WPG_1968 [BAO76198.1]
  WPG_2398 (fragment) [BAO76628.1]
  WPG_2584 [BAO76814.1]
  WPG_2968 [BAO77198.1]
  WPG_3333 [BAO77563.1]
  WPG_3501 [BAO77731.1]
  WPG_0285 [BAO74515.1]
  WPG_0817 [BAO75047.1]
  WPG_1357 [BAO75587.1]
  WPG_1962 [BAO76192.1]
  WPG_2409 [BAO76639.1]
  WPG_2504 (fragment) [BAO76734.1]
  WPG_2967 [BAO77197.1]
GT4
  WPG_0160 [BAO74390.1]
  WPG_0162 [BAO74392.1]
  WPG_0163 [BAO74393.1]
  WPG_0165 [BAO74395.1]
  WPG_0175 [BAO74405.1]
  WPG_0177 [BAO74407.1]
  WPG_0290 [BAO74520.1]
  WPG_1351 [BAO75581.1]
  WPG_1352 [BAO75582.1]
  WPG_1740 [BAO75970.1]
  WPG_1958 [BAO76188.1]
  WPG_1967 [BAO76197.1]
  WPG_1971 [BAO76201.1]
  WPG_1972 [BAO76202.1]
  WPG_2891 [BAO77121.1]
  WPG_3016 [BAO77246.1]
  WPG_3220 [BAO77450.1]
  WPG_3223 [BAO77453.1]
  WPG_3226 [BAO77456.1]
  WPG_0173 [BAO74403.1]
  WPG_0820 (fragment) [BAO75050.1]
  WPG_0961 [BAO75191.1]
  WPG_2407 (fragment) [BAO76637.1]
  WPG_3224 (fragment) [BAO77454.1]
GT5
  WPG_1578 (fragment) [BAO75808.1]
GT9
  WPG_0283 [BAO74513.1]
  WPG_1364 [BAO75594.1]
GT19
  WPG_1921 [BAO76151.1]
GT28
  WPG_1936 [BAO76166.1]
GT30
  WPG_0782 [BAO75012.1]
GT51
  WPG_1152 [BAO75382.1]
  WPG_1405 [BAO75635.1]
GT119
  WPG_2077 [BAO76307.1]
  WPG_1935 [BAO76165.1]
GT122
  WPG_0818 [BAO75048.1]
GTnc
  WPG_1748 [BAO75978.1]
  WPG_1741 [BAO75971.1]
  WPG_2066 [BAO76296.1]
  WPG_2617 [BAO76847.1]
  WPG_2980 [BAO77210.1]
  WPG_0959 [BAO75189.1]
  WPG_1965 [BAO76195.1]
  WPG_1966 [BAO76196.1]
PL1
  WPG_1308 [BAO75538.1]
  WPG_3218 [BAO77448.1]
PL6
  WPG_0757 (fragment) [BAO74987.1]
  WPG_0758 (fragment) [BAO74988.1]
  WPG_1072 (fragment) [BAO75302.1]
  WPG_1073 (fragment) [BAO75303.1]
PL7
  WPG_1062 (fragment) [BAO75292.1]
  WPG_1066 (fragment) [BAO75296.1]
  WPG_0737 (fragment) [BAO74967.1]
  WPG_0738 (fragment) [BAO74968.1]
  WPG_0739 (fragment) [BAO74969.1]
  WPG_1067 (fragment) [BAO75297.1]
CE4
  WPG_0919 [BAO75149.1]
CE11
  WPG_3205 [BAO77435.1]
CE14
  WPG_2726 [BAO76956.1]
CBM48+GH13
  WPG_2895 [BAO77125.1]
CBM50
  WPG_2909 [BAO77139.1]
  WPG_3161 [BAO77391.1]
CBM50+CBM50+CBM50
  WPG_2906 [BAO77136.1]
CBM50+CBM50+CBM50+CBM50
  WPG_2541 [BAO76771.1]
CBM98+CBM48+GH13
  WPG_1766 [BAO75996.1]
CBM102+CBMnc
  WPG_0786 [BAO75016.1]
CBM102+GH16
  WPG_2737 [BAO76967.1]
CBMnc
  WPG_2553 [BAO76783.1]